Cysteine biosynthesis in Mycetohabitans rhizoxinica HKI 454

Genome GCF_000198775.1 (Betaproteobacteria); 5 of 8 orthologous groups present.

- CysN, Sulfate adenylyltransferase large subunit (COG2895; EC 2.7.7.4): RBRH_RS02420 (WP_013434345.1, 438 aa)
  sulfate + ATP + H(+) = adenosine 5'-phosphosulfate + diphosphate
- CysH, Phosphoadenylyl sulfate (PAPS) reductase (COG0175; EC 1.8.4.8): RBRH_RS02410 (WP_013434343.1, 254 aa), RBRH_RS02415 (WP_041753091.1, 320 aa)
  [thioredoxin]-disulfide + sulfite + adenosine 3',5'-bisphosphate + 2 H(+) = [thioredoxin]-dithiol + 3'-phosphoadenylyl sulfate
- CysI, Sulfite reductase beta subunit (hemoprotein) (COG0155; EC 1.8.1.2): RBRH_RS02400 (WP_013434341.1, 560 aa)
  hydrogen sulfide + 3 NADP(+) + 3 H2O = sulfite + 3 NADPH + 4 H(+)
- CysE, Serine acetyltransferase (COG1045; EC 2.3.1.30): RBRH_RS08020 (WP_013435662.1, 265 aa)
  L-serine + acetyl-CoA = O-acetyl-L-serine + CoA
- CysK, Cysteine synthase (COG0031; EC 2.5.1.47): RBRH_RS03010 (WP_041754087.1, 300 aa)
  O-acetyl-L-serine + hydrogen sulfide = L-cysteine + acetate
Not found in this genome: MET3 (COG2046), CysC (COG0529), CysJ (COG0369)
